L-histidine biosynthesis in Devosia crocina

Class: Amino-acid biosynthesis. Proteins placed by automatic annotation (unreviewed entries).

Sub-pathway: L-histidine from 5-phospho-alpha-D-ribose 1-diphosphate
Step 1 of 9: ATP phosphoribosyltransferase (EC 2.4.2.17). Genes: SAMN05216456_2489 (A0A1I7NP73)
  1-(5-phospho-beta-D-ribosyl)-ATP + diphosphate = 5-phospho-alpha-D-ribose 1-diphosphate + ATP [RHEA:18473]
Step 2 of 9: phosphoribosyl-ATP diphosphatase (EC 3.6.1.31). Genes: hisE (SAMN05216456_3060, A0A1I7NSZ3)
  1-(5-phospho-beta-D-ribosyl)-ATP + H2O = 1-(5-phospho-beta-D-ribosyl)-5'-AMP + diphosphate + H(+) [RHEA:22828]
Step 3 of 9: phosphoribosyl-AMP cyclohydrolase (EC 3.5.4.19); phosphoribosyl-ATP diphosphatase (EC 3.6.1.31). Genes: hisI (SAMN05216456_1220, A0A1I7N8R8)
  1-(5-phospho-beta-D-ribosyl)-5'-AMP + H2O = 1-(5-phospho-beta-D-ribosyl)-5-[(5-phospho-beta-D-ribosylamino)methylideneamino]imidazole-4-carboxamide [RHEA:20049]
  1-(5-phospho-beta-D-ribosyl)-ATP + H2O = 1-(5-phospho-beta-D-ribosyl)-5'-AMP + diphosphate + H(+) [RHEA:22828]
Step 4 of 9: 1-(5-phosphoribosyl)-5-[(5-phosphoribosylamino)methylideneamino]imidazole-4-carboxamide isomerase (EC 5.3.1.16). Genes: hisA (SAMN05216456_3056, A0A1I7NSW3)
  1-(5-phospho-beta-D-ribosyl)-5-[(5-phospho-beta-D-ribosylamino)methylideneamino]imidazole-4-carboxamide = 5-[(5-phospho-1-deoxy-D-ribulos-1-ylimino)methylamino]-1-(5-phospho-beta-D-ribosyl)imidazole-4-carboxamide [RHEA:15469]
Step 5 of 9: imidazole glycerol-phosphate synthase (EC 4.3.2.10). Genes: hisF (SAMN05216456_3059, A0A1I7NSS7)
  5-[(5-phospho-1-deoxy-D-ribulos-1-ylimino)methylamino]-1-(5-phospho-beta-D-ribosyl)imidazole-4-carboxamide + L-glutamine = D-erythro-1-(imidazol-4-yl)glycerol 3-phosphate + 5-amino-1-(5-phospho-beta-D-ribosyl)imidazole-4-carboxamide + L-glutamate + H(+) [RHEA:24793]
Step 5 of 9: imidazole glycerol-phosphate synthase (EC 4.3.2.10); glutaminase (EC 3.5.1.2). Genes: hisH (SAMN05216456_3054, A0A1I7NSR8)
  5-[(5-phospho-1-deoxy-D-ribulos-1-ylimino)methylamino]-1-(5-phospho-beta-D-ribosyl)imidazole-4-carboxamide + L-glutamine = D-erythro-1-(imidazol-4-yl)glycerol 3-phosphate + 5-amino-1-(5-phospho-beta-D-ribosyl)imidazole-4-carboxamide + L-glutamate + H(+) [RHEA:24793]
  L-glutamine + H2O = L-glutamate + NH4(+) [RHEA:15889]
Step 6 of 9: imidazoleglycerol-phosphate dehydratase (EC 4.2.1.19). Genes: hisB (SAMN05216456_3052, A0A1I7NSW7)
  D-erythro-1-(imidazol-4-yl)glycerol 3-phosphate = 3-(imidazol-4-yl)-2-oxopropyl phosphate + H2O [RHEA:11040]
Step 7 of 9: histidinol-phosphate transaminase (EC 2.6.1.9). Genes: hisC (SAMN05216456_2739, A0A1I7NR32)
  L-histidinol phosphate + 2-oxoglutarate = 3-(imidazol-4-yl)-2-oxopropyl phosphate + L-glutamate [RHEA:23744]
Step 8 of 9: histidinol-phosphatase (EC 3.1.3.15). Genes: SAMN05216456_0042 (A0A1I7MW02)
  L-histidinol phosphate + H2O = L-histidinol + phosphate [RHEA:14465]
Step 9 of 9: histidinol dehydrogenase (EC 1.1.1.23). Genes: hisD (SAMN05216456_2568, A0A1I7NPR4)
  L-histidinol + 2 NAD(+) + H2O = L-histidine + 2 NADH + 3 H(+) [RHEA:20641]
